Organism: Parabacteroides chinchillae. Proteins placed by automatic annotation (unreviewed entries).

Sub-pathway: dUMP from dCTP (dUTP route)
Step 2 of 2: dUTP diphosphatase (EC 3.6.1.23). Genes: dut (SAMN05444001_10849, A0A8G2BWA1)
  dUTP + H2O = dUMP + diphosphate + H(+) [RHEA:10248]

Pathway: dUMP biosynthesis (pyrimidine metabolism) in Parabacteroides chinchillae.
